Wybutosine-tRNA(Phe) biosynthesis in Lachancea dasiensis

Class: tRNA modification. Proteins placed by automatic annotation (unreviewed entries).

Member: tRNA 4-demethylwyosine synthase (AdoMet-dependent) (EC 4.1.3.44). Genes: LADA_0H10264G (A0A1G4K324)
  N(1)-methylguanosine(37) in tRNA(Phe) + pyruvate + S-adenosyl-L-methionine = 4-demethylwyosine(37) in tRNA(Phe) + 5'-deoxyadenosine + L-methionine + CO2 + H2O [RHEA:36347]
Member: tRNA(Phe) (4-demethylwyosine(37)-C(7)) aminocarboxypropyltransferase (EC 2.5.1.114). Genes: LADA_0E11364G (A0A1G4JEI8)
  4-demethylwyosine(37) in tRNA(Phe) + S-adenosyl-L-methionine = 4-demethyl-7-[(3S)-3-amino-3-carboxypropyl]wyosine(37) in tRNA(Phe) + S-methyl-5'-thioadenosine + H(+) [RHEA:36355]
Member: tRNA(Phe) {7-[3-amino-3-(methoxycarbonyl)propyl]wyosine(37)-N}-methoxycarbonyltransferase (EC 2.3.1.231); tRNA(Phe) [7-(3-amino-3-carboxypropyl)wyosine(37)-O]-methyltransferase (EC 2.1.1.290). Genes: LADA_0D00496G (A0A1G4J3A4)
  7-[(3S)-(3-amino-3-methoxycarbonyl)propyl]wyosine(37) in tRNA(Phe) + S-adenosyl-L-methionine + CO2 = wybutosine(37) in tRNA(Phe) + S-adenosyl-L-homocysteine + 2 H(+) [RHEA:37119]
  7-[(3S)-3-amino-3-carboxypropyl]wyosine(37) in tRNA(Phe) + S-adenosyl-L-methionine = 7-[(3S)-(3-amino-3-methoxycarbonyl)propyl]wyosine(37) in tRNA(Phe) + S-adenosyl-L-homocysteine [RHEA:36903]
